# Nucleotide metabolism > pyrimidines > catabolism > beta-ureidopropionase (PYD3)

Organism: Fragaria vesca
Source: MapMan bin assignment (PLAZA 5.0)

Genes assigned to this bin (1):
- FvH4_2g11570

Identifier: 6.2.4.5
Parent bin: Nucleotide metabolism > pyrimidines > catabolism
